A KEGG organism pathway
Organism: Candidatus Methanomassiliicoccus intestinalis Issoire-Mx1 (Prokaryotes > Archaea > Thermoplasmatota > Methanomassiliicoccus)
The steps and any description are KEGG's general ones. This genome's genes are matched to them by orthology.

## Reactions
- D-Glucose 1-phosphate <=> D-Glucose 6-phosphate (R08639, EC 5.4.2.2). Catalysed by phosphomannomutase / phosphoglucomutase: MMINT_16490.
- D-Glucose 6-phosphate <=> D-Fructose 6-phosphate (R00771, EC 5.3.1.9). Catalysed by glucose/mannose-6-phosphate isomerase: MMINT_07950.
- UDP-glucose + D-Glucose 6-phosphate => alpha,alpha'-Trehalose 6-phosphate. UDP-glucose + alpha-D-Glucose 6-phosphate <=> UDP + alpha,alpha'-Trehalose 6-phosphate (R02737, EC 2.4.1.15). Catalysed by trehalose 6-phosphate synthase/phosphatase: MMINT_07040.
- alpha,alpha'-Trehalose 6-phosphate => alpha,alpha-Trehalose. alpha,alpha'-Trehalose 6-phosphate + H2O <=> alpha,alpha-Trehalose + Orthophosphate (R02778, EC 3.1.3.12). Catalysed by trehalose 6-phosphate phosphatase: MMINT_07030; trehalose 6-phosphate synthase/phosphatase: MMINT_07040.

Name of this pathway: Starch and sucrose metabolism - Candidatus Methanomassiliicoccus intestinalis Issoire-Mx1
KEGG pathway mer00500
Class: Metabolism > Carbohydrate metabolism
